EMBL GEMs Flavihumibacter solisilvae 3 3: Methionine Metabolism
Organism: Flavihumibacter solisilvae 3 3
20 reactions and 14 genes.
The model file names no subsystems; reactions are grouped by the subsystem or pathway that their identifiers have in BiGG, VMH, KEGG or MetaCyc, so a group may be only a fragment of its pathway.

- Acetyl-CoA + L-Homoserine <-> CoA + O Acetyl L homoserine in the cytosol. Homoserine O trans acetylase (EC 2.3.1.31), encoded by WP_039144349.1.
- Hydrogen sulfide + O Acetyl L homoserine -> Acetate + H+ + L-Homocysteine in the cytosol. O acetylhomoserine  thiol  lyase (EC 2.5.1.49), encoded by WP_039144459.1.
- S-Adenosyl-L-homocysteine + H2O <-> Adenosine + L-Homocysteine in the cytosol. Adenosylhomocysteinase (EC 3.3.1.1), encoded by WP_039144208.1.
- L-Homocysteine + L-Serine -> L-Cystathionine + H2O in the cytosol. Cystathionine beta synthase (EC 4.2.1.22), encoded by WP_039142530.1.
- L-Cystathionine + H2O -> 2-Oxobutanoate + L-Cysteine + Ammonium in the cytosol. Cystathionine g lyase (EC 4.4.1.1), encoded by WP_039136202.1.
- L-Cysteine + O Acetyl L homoserine -> Acetate + L-Cystathionine + H+ in the cytosol. Metb1 (EC 2.5.1.48), encoded by WP_039139798.1 or WP_039144459.1.
- L-Cystathionine + H2O -> L-Homocysteine + Ammonium + Pyruvate in the cytosol. Cystathionine b-lyase (EC 4.4.1.8), encoded by WP_039136202.1.
- 5-Methyltetrahydrofolate + L-Homocysteine -> H+ + L-Methionine + 5,6,7,8-Tetrahydrofolate in the cytosol. Methionine synthase (EC 2.1.1.13), encoded by WP_039142121.1 or WP_082037819.1.
- ATP + H2O + L-Methionine -> S-Adenosyl-L-methionine + Phosphate + Diphosphate in the cytosol. Methionine adenosyltransferase (EC 2.5.1.6), encoded by WP_039139191.1.
- S-Adenosyl-L-methionine + Cytosine <-> S-Adenosyl-L-homocysteine + H+ + 5-Methylcytosine in the cytosol. Cytosine 5 methyltransferase (EC 2.1.1.37), no gene assigned.
- H2O + L-Methionine -> 2-Oxobutanoate + Ammonium + Methanethiol in the cytosol. Methionine g lyase (EC 4.4.1.11), encoded by WP_039144354.1.
- Hydrogen peroxide + L-Methionine -> H2O + L-Methionine Sulfoxide in the cytosol. Methionine oxidation (spontaneous), spontaneous (no gene).
- L-Methionine Sulfoxide + Reduced thioredoxin -> H2O + L-Methionine + Oxidized thioredoxin in the cytosol. L-methionine-S-oxide reductase (EC 1.8.4.14), encoded by WP_039137998.1.
- Hydrogen peroxide + L-Methionine -> H2O + L-methionine-R-sulfoxide in the cytosol. Methionine oxidation 2 (spontaneous), spontaneous (no gene).
- L-methionine-R-sulfoxide + Reduced thioredoxin -> H2O + L-Methionine + Oxidized thioredoxin in the cytosol. L-methionine-R-sulfoxide reductase (EC 1.8.4.14), encoded by WP_039136187.1 or (WP_039136187.1 and WP_039143514.1) or (WP_039136187.1 and WP_039143935.1).
- 5-Methyltetrahydrofolate + L-Homocysteine -> L-Methionine + 5,6,7,8-Tetrahydrofolate in the cytosol. METS (EC 2.1.1.13), encoded by WP_039142121.1 or WP_082037819.1.
- L-Cysteine + O-Succinyl-L-homoserine -> L-Cystathionine + H+ + Succinate in the cytosol. O-succinylhomoserine lyase (L-cysteine) (EC 2.5.1.48), encoded by WP_039139798.1 or WP_039144459.1 or (WP_039136202.1 and WP_039144354.1).
- L-Homoserine + Succinyl-CoA -> CoA + O-Succinyl-L-homoserine in the cytosol. Homoserine O-succinyltransferase (EC 2.3.1.46), no gene assigned.
- Hydrogen sulfide + O-Succinyl-L-homoserine -> H+ + L-Homocysteine + Succinate in the cytosol. O-succinylhomoserine lyase (H2S) (EC 2.5.1.48), encoded by WP_039139798.1 or WP_039144459.1.
- H2O + O-Succinyl-L-homoserine -> 2-Oxobutanoate + H+ + Ammonium + Succinate in the cytosol. O succinylhomoserine lyase  elimination   reversible (EC 4.2.99.9), encoded by WP_039136202.1 or WP_039139798.1 or WP_039144459.1 or (WP_039136202.1 and WP_039144354.1).